L-isoleucine biosynthesis in Hasllibacter halocynthiae

Class: Amino-acid biosynthesis. Proteins placed by automatic annotation (unreviewed entries).

Sub-pathway: 2-oxobutanoate from L-threonine
Step 1 of 1: threonine ammonia-lyase (EC 4.3.1.19). Genes: ilvA (BCF33_1919, A0A2T0X273)
  L-threonine = 2-oxobutanoate + NH4(+) [RHEA:22108]

Sub-pathway: 2-oxobutanoate from pyruvate
Step 1 of 3: (R)-citramalate synthase (EC 2.3.3.21). Genes: BCF33_0848 (A0A2T0X8F3)
  pyruvate + acetyl-CoA + H2O = (3R)-citramalate + CoA + H(+) [RHEA:19045]

Sub-pathway: L-isoleucine from 2-oxobutanoate
Step 1 of 4: acetolactate synthase (EC 2.2.1.6). Genes: BCF33_1121 (A0A2T0X974), BCF33_1119 (A0A2T0X976)
  2 pyruvate + H(+) = (2S)-2-acetolactate + CO2 [RHEA:25249]
Step 2 of 4: ketol-acid reductoisomerase (NADP(+)) (EC 1.1.1.86); ketol-acid reductoisomerase [NAD(P)(+)] (EC 1.1.1.383). Genes: ilvC (BCF33_0087, A0A2T0X6E1)
  (2R)-2,3-dihydroxy-3-methylbutanoate + NADP(+) = (2S)-2-acetolactate + NADPH + H(+) [RHEA:22068]
  (2R,3R)-2,3-dihydroxy-3-methylpentanoate + NADP(+) = (S)-2-ethyl-2-hydroxy-3-oxobutanoate + NADPH + H(+) [RHEA:13493]
Step 3 of 4: dihydroxy-acid dehydratase (EC 4.2.1.9). Genes: ilvD (BCF33_2233, A0A2T0X383)
  (2R)-2,3-dihydroxy-3-methylbutanoate = 3-methyl-2-oxobutanoate + H2O [RHEA:24809]
  (2R,3R)-2,3-dihydroxy-3-methylpentanoate = (S)-3-methyl-2-oxopentanoate + H2O [RHEA:27694]
Step 4 of 4: branched-chain-amino-acid transaminase (EC 2.6.1.42). Genes: ilvE (BCF33_2239, A0A2T0X361)
  L-isoleucine + 2-oxoglutarate = (S)-3-methyl-2-oxopentanoate + L-glutamate [RHEA:24801]
  L-valine + 2-oxoglutarate = 3-methyl-2-oxobutanoate + L-glutamate [RHEA:24813]
  L-leucine + 2-oxoglutarate = 4-methyl-2-oxopentanoate + L-glutamate [RHEA:18321]
